EMBL GEMs Youngiibacter fragilis 232 1: Starch and sucrose metabolism
Organism: Youngiibacter fragilis 232 1
5 reactions and 5 genes.
The model file names no subsystems; reactions are grouped by the subsystem or pathway that their identifiers have in BiGG, VMH, KEGG or MetaCyc, so a group may be only a fragment of its pathway.

1. Beta-glucosidase, EC 3.2.1.74
   H2O + Cellobiose => 2 D-Glucose  (cytosol)
   Genes: WP_023387741.1

2. Beta-glucoside kinase
   ATP + H2O + Cellobiose => ADP + D-Glucose 6-phosphate + D-Glucose + H+  (cytosol)
   Genes: WP_023386483.1

3. Beta-fructofuranosidase
   H2O + Alpha,alpha'-Trehalose 6-phosphate => D-Fructose + D-Glucose 6-phosphate  (cytosol)
   Genes: WP_023383457.1

4. Maltose 6  phosphate glucosidase, EC 3.2.1.122
   H2O + Maltose 6'-phosphate => D-Glucose 6-phosphate + D-Glucose  (cytosol)
   Genes: WP_023383457.1

5. Alpha glucosidase, EC 3.2.1.20
   H2O + Maltose => 2 D-Glucose  (cytosol)
   Genes: WP_023388785.1 or WP_040908281.1